Organism: Lupinus albus
Source: MapMan bin assignment (PLAZA 5.0)

Genes assigned to this bin (3):
- Lalb_Chr02g0159801
- Lalb_Chr06g0176441
- Lalb_Chr12g0207211

MapMan bin: Protein homeostasis > ubiquitin-proteasome system > 26S proteasome > 20S core particle > alpha-type components > component alpha type-3
Identifier: 19.2.5.1.1.3
Parent bin: Protein homeostasis > ubiquitin-proteasome system > 26S proteasome > 20S core particle > alpha-type components
